Organism: Glycine max
Source: MapMan bin assignment (MapMan store resource 533)

Genes assigned to this bin (2):
- LOC100786818 (probable U3 small nucleolar RNA-associated protein 7)
- LOC100802940 (probable U3 small nucleolar RNA-associated protein 7)

MapMan bin: Protein biosynthesis > ribosome biogenesis > small ribosomal subunit (SSU) > SSU processome > pre-40S ribosomal subunit nuclear assembly > assembly factor (UTP7)
Identifier: 17.1.3.2.1.10
Parent bin: Protein biosynthesis > ribosome biogenesis > small ribosomal subunit (SSU) > SSU processome > pre-40S ribosomal subunit nuclear assembly
